Protein biosynthesis > mRNA quality control > NMD Nonsense-Mediated Decay > SMG1C protein kinase complex > kinase component SMG1
Dioscorea dumetorum, MapMan bin assignment (PLAZA 5.0)

Identifier: 17.3.2.2.1
Parent bin: Protein biosynthesis > mRNA quality control > NMD Nonsense-Mediated Decay > SMG1C protein kinase complex

Genes assigned to this bin (9):
- DDU308G0015
- DDU797G0007
- DDU797G0001
- DDU880G0005
- DDU518G0019
- DDU801G0203
- DDU801G0278
- DDU407G0283
- DDU308G0033
